Protein homeostasis > protein repair
Erigeron canadensis, MapMan bin assignment (PLAZA 5.0)

Identifier: 19.5
Parent bin: Protein homeostasis
Child terms with annotated genes: Protein homeostasis > protein repair > protein-L-isoaspartate methyltransferase (1)

Protein homeostasis > protein repair > protein-L-isoaspartate methyltransferase (1):
ECA232G0550
